Chorismate biosynthesis in Mesorhizobium helmanticense

Class: Metabolic intermediate biosynthesis. Proteins placed by automatic annotation (unreviewed entries).

Sub-pathway: chorismate from D-erythrose 4-phosphate and phosphoenolpyruvate
Step 1 of 7: 3-deoxy-7-phosphoheptulonate synthase (EC 2.5.1.54). Genes: C9427_09950 (A0A2T4IXM8)
  D-erythrose 4-phosphate + phosphoenolpyruvate + H2O = 7-phospho-2-dehydro-3-deoxy-D-arabino-heptonate + phosphate [RHEA:14717]
Step 2 of 7: 3-dehydroquinate synthase (EC 4.2.3.4). Genes: aroB (C9427_19295, A0A2T4IT50)
  7-phospho-2-dehydro-3-deoxy-D-arabino-heptonate = 3-dehydroquinate + phosphate [RHEA:21968]
Step 3 of 7: 3-dehydroquinate dehydratase (EC 4.2.1.10). Genes: aroQ (C9427_04010, A0A2T4J1T7)
  3-dehydroquinate = 3-dehydroshikimate + H2O [RHEA:21096]
Step 4 of 7: shikimate dehydrogenase (NADP(+)) (EC 1.1.1.25). Genes: aroE (C9427_25785, A0A2T4IPI8)
  shikimate + NADP(+) = 3-dehydroshikimate + NADPH + H(+) [RHEA:17737]
Step 5 of 7: shikimate kinase (EC 2.7.1.71). Genes: aroK (C9427_19290, A0A2T4IT26)
  shikimate + ATP = 3-phosphoshikimate + ADP + H(+) [RHEA:13121]
Step 6 of 7: 3-phosphoshikimate 1-carboxyvinyltransferase (EC 2.5.1.19). Genes: aroA (C9427_10945, A0A2T4IY33)
  3-phosphoshikimate + phosphoenolpyruvate = 5-O-(1-carboxyvinyl)-3-phosphoshikimate + phosphate [RHEA:21256]
Step 7 of 7: chorismate synthase (EC 4.2.3.5). Genes: aroC (C9427_15785, A0A2T4IV71)
  5-O-(1-carboxyvinyl)-3-phosphoshikimate = chorismate + phosphate [RHEA:21020]
